# Enzyme classification > EC_3 hydrolases > EC_3.5 hydrolase acting on carbon-nitrogen bond, other than peptide bond

Organism: Hordeum vulgare
Source: MapMan bin assignment (PLAZA 5.0)

Genes assigned to this bin (2):
- Horvu_MOREX_7H01G194100
- Horvu_MOREX_7H01G307600

Identifier: 50.3.5
Parent bin: Enzyme classification > EC_3 hydrolases
